FAD biosynthesis in Clostridium acidisoli DSM 12555

Class: Cofactor biosynthesis. Proteins placed by automatic annotation (unreviewed entries).

Sub-pathway: FAD from FMN
Step 1 of 1: FAD synthase (EC 2.7.7.2); riboflavin kinase (EC 2.7.1.26). Genes: SAMN02745134_01421 (A0A1W1XCT4)
  FMN + ATP + H(+) = FAD + diphosphate [RHEA:17237]
  riboflavin + ATP = FMN + ADP + H(+) [RHEA:14357]
